Hopanoid biosynthesis in Blastopirellula marina

Class: Secondary metabolite biosynthesis. Proteins placed by automatic annotation (unreviewed entries).

Other members. Genes: C5Y98_31250 (A0A2S8F2C9), C5Y98_25935 (A0A2S8F864), C5Y98_21210 (A0A2S8FDF5), C5Y98_20010 (A0A2S8FI41), C5Y83_17710 (A0A2S8FL45), C5Y83_09065 (A0A2S8FW52), C5Y96_04025 (A0A2S8G3L0), C5Y96_04150 (A0A2S8G3N0), C5Y93_25860 (A0A2S8GFS0), C5Y93_03940 (A0A2S8GS52)
